Pathway: Ubiquinone and other terpenoid-quinone biosynthesis - Halobacterium sp. DL1
KEGG pathway hdl00130
Organism: Halobacterium sp. DL1 (Prokaryotes > Archaea > Methanobacteriota > Halobacterium)
The steps and any description are KEGG's general ones. This genome's genes are matched to them by orthology.
Class: Metabolism > Metabolism of cofactors and vitamins

Ubiquinone (UQ), also called coenzyme Q, and plastoquinone (PQ) are electron carriers in oxidative phosphorylation and photosynthesis, respectively. The quinoid nucleus of ubiquinone is derived from the shikimate pathway; 4-hydroxybenzoate is directly formed from chorismate in bacteria, while it can be formed from either chorismate or tyrosine in yeast. The following biosynthesis of terpenoid moiety involves reactions of prenylation, decarboxylation, and three hydroxylations alternating with three methylations. The order of these reactions are somewhat different between bacteria and yeast. Phylloquinone (vitamin K1), menaquinone (vitamin K2), and tocopherol (vitamin E) are fat-soluble vitamins. Phylloquinone is a compound present in all photosynthetic plants serving as a cofactor for photosystem I-mediated electron transport. Menaquinone is an obligatory component of the electron-transfer pathway in bacteria.

Menaquinone biosynthesis, chorismate (+ polyprenyl-PP) => menaquinol (module M00116, partly present)
1. Chorismate <=> Isochorismate (R01717, EC 5.4.4.2). Catalysed by menaquinone-specific isochorismate synthase: HALDL1_10895.
2. Isochorismate => 2-Succinyl-5-enolpyruvyl-6-hydroxy-3-cyclohexene-1-carboxylate. Isochorismate + 2-Oxoglutarate <=> 2-Succinyl-5-enolpyruvyl-6-hydroxy-3-cyclohexene-1-carboxylate + CO2 (R08165, EC 2.2.1.9). Catalysed by 2-succinyl-5-enolpyruvyl-6-hydroxy-3-cyclohexene-1-carboxylate synthase: HALDL1_10900.
3. 2-Succinyl-5-enolpyruvyl-6-hydroxy-3-cyclohexene-1-carboxylate => (1R,6R)-6-Hydroxy-2-succinylcyclohexa-2,4-diene-1-carboxylate. Reaction R08166. No gene is listed for this step.
4. (1R,6R)-6-Hydroxy-2-succinylcyclohexa-2,4-diene-1-carboxylate => 2-Succinylbenzoate. 2-Succinylbenzoate + H2O <=> (1R,6R)-6-Hydroxy-2-succinylcyclohexa-2,4-diene-1-carboxylate (R04031, EC 4.2.1.113). Catalysed by o-succinylbenzoate synthase: HALDL1_10935.
5. 2-Succinylbenzoate => 2-Succinylbenzoyl-CoA. ATP + 2-Succinylbenzoate + CoA <=> AMP + Diphosphate + 2-Succinylbenzoyl-CoA (R04030, EC 6.2.1.26). Catalysed by o-succinylbenzoate---CoA ligase: HALDL1_10940.
6. 2-Succinylbenzoyl-CoA <=> 1,4-Dihydroxy-2-naphthoyl-CoA. 2-Succinylbenzoyl-CoA <=> 1,4-Dihydroxy-2-naphthoyl-CoA + H2O (R07263, EC 4.1.3.36). Catalysed by naphthoate synthase: HALDL1_10910.
7. 1,4-Dihydroxy-2-naphthoyl-CoA => 1,4-Dihydroxy-2-naphthoate. Reaction R07262. No gene is listed for this step.
8. 1,4-Dihydroxy-2-naphthoate + all-trans-Polyprenyl diphosphate => Demethylmenaquinol. all-trans-Polyprenyl diphosphate + 1,4-Dihydroxy-2-naphthoate <=> Demethylmenaquinol + Diphosphate + CO2 (R10757, EC 2.5.1.74). Catalysed by 1,4-dihydroxy-2-naphthoate polyprenyltransferase: HALDL1_10930.
9. Demethylmenaquinol => Menaquinol. Reaction R09736. No gene is listed for this step.

Compounds on the reference map, across all species
L-Tyrosine; 4-Hydroxybenzoate; p-Coumaroyl-CoA; Chorismate; Geranyl diphosphate; Geranylgeranyl diphosphate; Ubiquinol; Ubiquinone; trans-Cinnamate; Homogentisate; 4-Coumarate; Menaquinone; Isochorismate; 3-(4-Hydroxyphenyl)pyruvate; Phylloquinone; alpha-Tocopherol; gamma-Tocopherol; 2-Succinylbenzoate; 4-Hydroxybenzoyl-CoA; 2-Succinylbenzoyl-CoA; Phylloquinol; 1,4-Dihydroxy-2-naphthoate; (R)-3-(4-Hydroxyphenyl)lactate; 4-(beta-D-Glucosyloxy)benzoate; all-trans-Nonaprenyl diphosphate; Phytyl diphosphate; 2-Polyprenylphenol; (1R,6R)-6-Hydroxy-2-succinylcyclohexa-2,4-diene-1-carboxylate; Menaquinol; all-trans-Polyprenyl diphosphate; 4-Hydroxy-3-polyprenylbenzoate; Vitamin K1 epoxide; Spirodilactone; Geranylhydroquinone; 2-Phytyl-1,4-naphthoquinone; delta-Tocopherol; beta-Tocopherol; alpha-Tocotrienol; beta-Tocotrienol; gamma-Tocotrienol; delta-Tocotrienol; 1,4-Dihydroxy-2-naphthoyl-CoA; 2-Methyl-6-phytylquinol; 2,3-Dimethyl-5-phytylquinol; 2-Succinyl-5-enolpyruvyl-6-hydroxy-3-cyclohexene-1-carboxylate; Plastoquinol-9; Futalosine; Dehypoxanthine futalosine; Cyclic dehypoxanthine futalosine; 1,4-Dihydroxy-6-naphthoate; Shikonin; 2-Polyprenyl-6-hydroxyphenol; 2-Polyprenyl-6-methoxyphenol; 3,4-Dihydroxy-5-polyprenylbenzoate; 3-Methoxy-4-hydroxy-5-polyprenylbenzoate; 2-Polyprenyl-3-methyl-6-methoxy-1,4-benzoquinone; 2-Polyprenyl-3-methyl-5-hydroxy-6-methoxy-1,4-benzoquinone; 2-Methyl-6-solanyl-1,4-benzoquinol; Geranyl-hydroxybenzoate; 3''-Hydroxy-geranylhydroquinone; Deoxyshikonin; Dihydroechinofuran; Dihydroshikonofuran; Demethylmenaquinol; 2-Methoxy-6-all-trans-polyprenyl-1,4-benzoquinol; 5-Methoxy-2-methyl-3-(all-trans-polyprenyl)benzene-1,4-diol; 2,3-Epoxymenaquinone; 6-Geranylgeranyl-2-methylbenzene-1,4-diol; 6-Geranylgeranyl-2,3-dimethylbenzene-1,4-diol; 3-[(1-Carboxyvinyl)oxy]benzoate; 6-Amino-6-deoxyfutalosine; Demethylphylloquinol; 3-Demethylubiquinol; 2-Carboxy-1,4-naphthoquinone

Related pathways
Oxidative phosphorylation; Phenylalanine, tyrosine and tryptophan biosynthesis; Terpenoid backbone biosynthesis
